Starch and sucrose metabolism - Microcystis viridis
KEGG pathway mvz00500
Organism: Microcystis viridis (Prokaryotes > Bacteria > Cyanobacteriota > Microcystis)
Genes are placed on KEGG's reference pathway by orthology. The organism may not use every step.
Class: Metabolism > Carbohydrate metabolism

Glycogen biosynthesis, glucose-1P => glycogen/starch (module M00854, complete in this genome)
(1) D-Glucose 1-phosphate => UDP-glucose. Reaction R00289. No gene is listed for this step.
(2) UDP-glucose => Amylose. Reaction R00292. No gene is listed for this step.
(3) From the substrate of step 1: D-Glucose 1-phosphate => ADP-glucose. ATP + D-Glucose 1-phosphate <=> Diphosphate + ADP-glucose (R00948, EC 2.7.7.27). Catalysed by glucose-1-phosphate adenylyltransferase: myaer102_04260.
(4) ADP-glucose => Amylose. ADP-glucose + Amylose <=> ADP + Amylose (R02421, EC 2.4.1.21). Catalysed by starch synthase: glgA_1 (myaer102_19990), glgA_2 (myaer102_40970).
(5) Amylose <=> Starch (R02110, EC 2.4.1.18). Catalysed by 1,4-alpha-glucan branching enzyme: glgB (myaer102_26630); 1,4-alpha-glucan branching enzyme: myaer102_32970.

Glycogen degradation, glycogen => glucose-6P (module M00855, partly present)
(1) Starch => D-Glucose 1-phosphate. Starch + Orthophosphate <=> Amylose + D-Glucose 1-phosphate (R02111, EC 2.4.1.1). Catalysed by glycogen phosphorylase: myaer102_39580, myaer102_53280; 4-alpha-glucanotransferase: myaer102_26690.
(2) D-Glucose 1-phosphate <=> D-Glucose 6-phosphate (R08639, EC 5.4.2.2). Catalysed by phosphoglucomutase: myaer102_25080.

Further reactions
* Starch => Maltodextrin. Starch + n H2O <=> (n+1) Maltodextrin (R11261, EC 3.2.1.68). Catalysed by isoamylase: myaer102_52620, myaer102_10310.
* D-Glucose 1-phosphate => CDP-glucose. CTP + D-Glucose 1-phosphate <=> Diphosphate + CDP-glucose (R00956, EC 2.7.7.33). Catalysed by glucose-1-phosphate cytidylyltransferase: rfbF (myaer102_45060).
* D-Glucose => D-Glucose 6-phosphate. ATP + D-Glucose <=> ADP + D-Glucose 6-phosphate (R00299, EC 2.7.1.2). Catalysed by glucokinase: myaer102_03610; glucokinase: myaer102_51690.
* D-Glucose 6-phosphate <=> D-Fructose 6-phosphate (R00771, EC 5.3.1.9). Catalysed by glucose-6-phosphate isomerase: myaer102_49960.
* Cellobiose => D-Glucose. Cellobiose + H2O <=> 2 D-Glucose (R00306, EC 3.2.1.21). Catalysed by beta-glucosidase: myaer102_44090.
* Cellodextrin => Cellobiose + D-Glucose. Cellodextrin + (n-2) H2O <=> (n-2) D-Glucose + Cellobiose (R02887, EC 3.2.1.21). Catalysed by beta-glucosidase: myaer102_44090.
* Maltose => D-Glucose + Amylose. Amylose + n D-Glucose <=> n Maltose (R05196, EC 2.4.1.25). Catalysed by 4-alpha-glucanotransferase: myaer102_26690.
* D-Fructose => D-Fructose 6-phosphate. ATP + D-Fructose <=> ADP + D-Fructose 6-phosphate (R00760, EC 2.7.1.4). Catalysed by fructokinase: myaer102_43360.
* beta-D-Glucoside => D-Glucose. beta-D-Glucoside + H2O <=> D-Glucose + ROH (R03527, EC 3.2.1.21). Catalysed by beta-glucosidase: myaer102_44090.

Modules complete in this genome
* Glycogen biosynthesis, glucose-1P => glycogen/starch (M00854)
